Oxidative phosphorylation in Allopusillimonas soli

Class: Energy metabolism. Proteins placed by automatic annotation (unreviewed entries).

Member: cytochrome-c oxidase (EC 7.1.1.9). Genes: ctaD (H0A68_00750, A0A853F6C2), ctaD (H0A68_10460, A0A853F9D7), ccoN (H0A68_00100, A0A853F9H6)
  4 Fe(II)-[cytochrome c] + O2 + 8 H(+)(in) = 4 Fe(III)-[cytochrome c] + 2 H2O + 4 H(+)(out) [RHEA:11436]
Other members. Genes: ccoP (H0A68_00085, A0A853F5Y5), H0A68_02555 (A0A853F6Z6)
